# Lipoic acid metabolism - Anatilimnocola aquadivae NA78
KEGG pathway aaqd00785
Organism: Anatilimnocola aquadivae NA78
Genes are placed on KEGG's reference pathway by orthology. The organism may not use every step.
Only part of this genome's gene assignments is listed here.
Class: Metabolism > Metabolism of cofactors and vitamins

Glycine cleavage system (module M00621, partly present)
Step 1: Glycine + Lipoylprotein => [Protein]-S8-aminomethyldihydrolipoyllysine + CO2. Reaction R03425.
Step 2: [Protein]-S8-aminomethyldihydrolipoyllysine + Tetrahydrofolate <=> Dihydrolipoylprotein + 5,10-Methylenetetrahydrofolate + Ammonia (R04125, EC 2.1.2.10). Catalysed by glycine cleavage system T protein (aminomethyltransferase): gcvT (NA78x_002583).
Step 3: Dihydrolipoylprotein <=> Lipoylprotein. Dihydrolipoylprotein + NAD+ <=> Lipoylprotein + NADH + H+ (R03815, EC 1.8.1.4). Catalysed by dihydrolipoyl dehydrogenase: lpdA (NA78x_006006).
Step 4: From the substrate of step 2: Glycine + Tetrahydrofolate => Ammonia + 5,10-Methylenetetrahydrofolate. Glycine + Tetrahydrofolate + NAD+ <=> 5,10-Methylenetetrahydrofolate + Ammonia + CO2 + NADH + H+ (R01221, EC 1.4.1.27). Catalysed by dihydrolipoyl dehydrogenase: lpdA; glycine cleavage system T protein (aminomethyltransferase): gcvT.

Further reactions
Enzyme N6-(dihydrolipoyl)lysine <=> Enzyme N6-(lipoyl)lysine. Enzyme N6-(dihydrolipoyl)lysine + NAD+ <=> Enzyme N6-(lipoyl)lysine + NADH + H+ (R07618, EC 1.8.1.4). Catalysed by dihydrolipoyl dehydrogenase: lpdA.
